Carbohydrate-active enzymes of one genome, by CAZy family (locus or protein name [GenBank protein]).
GlycosylTransferases (GT) in 2 proteins

GT2 (2): CH322_03260 [AXJ75909.1]; CH322_00340 [AXJ75435.1]

Name of this entry: Mycoplasmopsis bovis NADC62.